Orthomyxoviridae Infections
Mus musculus, Rat Genome Database disease ontology annotations

Virus diseases caused by the ORTHOMYXOVIRIDAE.

Identifier: DOID:9001499
Synonyms: Orthomyxoviridae Infection; Orthomyxoviridae infectious disease; Orthomyxovirus Infection; Orthomyxovirus Infections
Parent terms: is a RNA Virus Infections
Child terms with annotated genes: influenza (140)
Evidence codes: ISO sequence orthology

Genes annotated directly (4):
- Lgmn (legumain): ISO from CTD PMID:22916010
- Pld2 (phospholipase D2): ISO from CTD PMID:25065577
- Rigi (RNA sensor RIG-I): ISO from CTD PMID:25780039
- Tlr7 (toll-like receptor 7): ISO from CTD PMID:22916010

Further genes annotated to more specific terms (139):
Ccl11, Oas1g, Ifit1bl1, Xist, Mir146, Il6, Zcchc2, Serping1, Oas2, Trex1, Nos2, Siglec1, Rtp4, Il17ra, Stat2, Mapk8, Tlr3, Isg15, Cat, Atf3, Irf5, Ddx60, Il22, Ifit2, Ccl2,
Trem1, Trim30a, H2-M3, Il10, Il13, Tmprss4, Ifit3, Il2, Btk, Ptpn11, Plac8, Mavs, Marco, Clk1, Cxcl2, Mir21a, Saa1, Rsad2, Il12b, Klrk1, Lyst, Il1b, Il17a, Slc22a8, Cd28,
Atm, Cdkn1b, H2-Eb1, Pik3cg, Ly6e, Il27, Ncr1, Sftpd, Ifih1, Apol6, Hbb-b1, Nos1, Cd209a, Ccl5, Oas3, Ccl8, Ccr5, Cftr, Stat1, Nrg1, Son, Cd86, Ifitm3, Tslp, Irf7,
Ifna5, Cxcl10, Il15, Il1a, Ace2, Oasl1, Xaf1, Parp12, Duox1, Cd274, Il1rn, Plscr1, Ifi35, Ido1, Tor1b, Aicda, Foxp2, Mmp9, Cd40, Tdrd7, Ifi44l, Ptgs2, Map3k8, Tlr2, Il33,
Tnfaip6, Cd14, Ppia, Il18, Abo, Tmprss11d, Ifna6, C3, Ccl28, Ripk3, Or5an1, Il21, Cr2, Ube2l6, Il4, Tnfsf10, Tnfrsf1a, Casp1, Herc6, Duox2, Csf2, Cd80, Ifi27, Ugcg, Cxcl1,
Sco2, Lamp3, Eif2ak2, Egr1, Prf1, Mx1, Rnasel, Lrg1, Tnf, Cd8a, Ifi44, Il15ra, Crp, Gbp2b
